Alginate biosynthesis in Paucidesulfovibrio gracilis DSM 16080

Class: Glycan biosynthesis. Proteins placed by automatic annotation (unreviewed entries).

Other members. Genes: SAMN02745704_02320 (A0A1T4XQD6), SAMN02745704_02746 (A0A1T4Y5K4)
